Organism: Terrimesophilobacter mesophilus. Proteins placed by automatic annotation (unreviewed entries).

Sub-pathway: L-serine from 3-phospho-D-glycerate
Step 1 of 3: phosphoglycerate dehydrogenase (EC 1.1.1.95); 2-oxoglutarate reductase (EC 1.1.1.399). Genes: E3N84_04635 (A0A4R8V970)
  (2R)-3-phosphoglycerate + NAD(+) = 3-phosphooxypyruvate + NADH + H(+) [RHEA:12641]
  (R)-2-hydroxyglutarate + NAD(+) = 2-oxoglutarate + NADH + H(+) [RHEA:49612]
Step 2 of 3: phosphoserine transaminase (EC 2.6.1.52). Genes: serC (E3N84_05365, A0A4R8VCH0)
  O-phospho-L-serine + 2-oxoglutarate = 3-phosphooxypyruvate + L-glutamate [RHEA:14329]
  4-(phosphooxy)-L-threonine + 2-oxoglutarate = (R)-3-hydroxy-2-oxo-4-phosphooxybutanoate + L-glutamate [RHEA:16573]
Step 3 of 3: phosphoserine phosphatase (EC 3.1.3.3). Genes: serB (E3N84_01440, A0A4R8V6X7)
  O-phospho-L-serine + H2O = L-serine + phosphate [RHEA:21208]
  O-phospho-D-serine + H2O = D-serine + phosphate [RHEA:24873]

Pathway: L-serine biosynthesis (amino-acid biosynthesis) in Terrimesophilobacter mesophilus.
